Pyrimidine metabolism in butyrate-producing bacterium SS3/4
Subsystem of Path2Models BMID000000142794, a genome-scale metabolic model of butyrate-producing bacterium SS3/4. It holds 52 reactions and 41 genes.
The model assigns no subsystems; reactions are grouped by the KEGG pathway of their KEGG reaction, so a group may be only a fragment of its pathway. Arrows are two-way because the pipeline did not curate directions.

1. ATP:UMP phosphotransferase, EC 2.7.4.14, 2.7.4.22, 2.7.4.25, 2.7.4.4
   UDP + ADP <-> ATP + UMP(2-)  (intracellular)
   Genes: CK3_24540 or CK3_32160

2. UMP:diphosphate phospho-alpha-D-ribosyltransferase, EC 2.4.2.9
   uracil + 5-phosphoribosyl diphosphate <-> diphosphate(3-) + UMP(2-)  (intracellular)
   Genes: CK3_28040

3. Orotidine-5'-phosphate:diphosphate phospho-alpha-D-ribosyl-transferase, EC 2.4.2.10
   orotate + 5-phosphoribosyl diphosphate <-> diphosphate(3-) + orotidine 5'-phosphate(3-)  (intracellular)
   Genes: CK3_16080 or CK3_34760

4. orotidine-5'-phosphate carboxy-lyase (UMP-forming), EC 4.1.1.23
   H(+) + orotidine 5'-phosphate(3-) <-> CO(2) + UMP(2-)  (intracellular)
   Genes: CK3_16110

5. ATP:uridine 5'-phosphotransferase, EC 2.7.1.48
   H(+) + ADP + UMP(2-) <-> uridine + ATP  (intracellular)
   Genes: CK3_12300 or CK3_23280

6. UTP:uridine 5'-phosphotransferase, EC 2.7.1.48
   2 H(+) + UDP + UMP(2-) <-> UTP (3-) + uridine  (intracellular)
   Genes: CK3_12300 or CK3_23280

7. GTP:uridine 5'-phosphotransferase, EC 2.7.1.48
   H(+) + uridine + GTP <-> H(+) + GDP(2-) + UMP(2-)  (intracellular)
   Genes: CK3_12300 or CK3_23280

8. GTP:cytidine 5'-phosphotransferase, EC 2.7.1.-, 2.7.1.48
   H(+) + cytidine + GTP <-> H(+) + GDP(2-) + CMP  (intracellular)
   Genes: CK3_12300 or CK3_23280

9. ITP:uridine 5'-phosphotransferase, EC 2.7.1.48
   2 H(+) + UMP(2-) + IDP <-> uridine + ITP(3-)  (intracellular)
   Genes: CK3_12300 or CK3_23280

10. ITP:cytidine 5'-phosphotransferase, EC 2.7.1.48
   2 H(+) + CMP + IDP <-> cytidine + ITP(3-)  (intracellular)
   Genes: CK3_12300 or CK3_23280

11. ATP:cytidine 5'-phosphotransferase, EC 2.7.1.-, 2.7.1.48, 2.7.1.76
   H(+) + CMP + ADP <-> ATP + cytidine  (intracellular)
   Genes: CK3_12300 or CK3_23280

12. UTP:cytidine 5'-phosphotransferase, EC 2.7.1.48
   2 H(+) + UDP + CMP <-> UTP (3-) + cytidine  (intracellular)
   Genes: CK3_12300 or CK3_23280

13. dATP:cytidine 5'-phosphotransferase, EC 2.7.1.48
   H(+) + CMP + dADP <-> dATP + cytidine  (intracellular)
   Genes: CK3_12300 or CK3_23280

14. dGTP:cytidine 5'-phosphotransferase, EC 2.7.1.48
   2 H(+) + CMP + dGDP <-> cytidine + dGTP(3-)  (intracellular)
   Genes: CK3_12300 or CK3_23280

15. dTTP:cytidine 5'-phosphotransferase, EC 2.7.1.48
   2 H(+) + dTDP + CMP <-> cytidine + dTTP(3-)  (intracellular)
   Genes: CK3_12300 or CK3_23280

16. dCTP:cytidine 5'-phosphotransferase, EC 2.7.1.48
   2 H(+) + CMP + dCDP <-> cytidine + dCTP(3-)  (intracellular)
   Genes: CK3_12300 or CK3_23280

17. dUTP:cytidine 5'-phosphotransferase, EC 2.7.1.48
   2 H(+) + CMP + dUDP <-> cytidine + dUTP(3-)  (intracellular)
   Genes: CK3_12300 or CK3_23280

18. Cytidine aminohydrolase, EC 3.5.4.5
   H(+) + H2O + cytidine <-> NH4(+) + uridine  (intracellular)
   Genes: CK3_29390

19. UTP:ammonia ligase (ADP-forming), EC 6.3.4.2
   2 H(+) + CTP(3-) + ADP + phosphate <-> UTP (3-) + NH4(+) + ATP  (intracellular)
   Genes: CK3_27420

20. dCMP aminohydrolase, EC 3.5.4.12, 3.5.4.14
   H(+) + H2O + dCMP(2-) <-> NH4(+) + dUMP  (intracellular)
   Genes: CK3_09480

21. dUTP nucleotidohydrolase, EC 3.6.1.19, 3.6.1.23
   H2O + dUTP(3-) <-> H(+) + diphosphate(3-) + dUMP  (intracellular)
   Genes: CK3_16470 or CK3_09890

22. UTP:RNA uridylyltransferase, EC 2.7.7.48, 2.7.7.52, 2.7.7.6
   diphosphate(3-) + A 3'-phosphopolynucleotide <-> UTP (3-) + A 3'-phosphopolynucleotide  (intracellular)
   Genes: CK3_13410 or CK3_13420 or CK3_28300

23. polyribonucleotide:phosphate uridylyltransferase, EC 2.7.7.8
   UDP + A 3'-phosphopolynucleotide <-> A 3'-phosphopolynucleotide + phosphate  (intracellular)
   Genes: CK3_16960

24. CTP:RNA cytidylyltransferase (DNA-directed), EC 2.7.7.48, 2.7.7.6
   A 3'-phosphopolynucleotide + CTP(3-) <-> diphosphate(3-) + A 3'-phosphopolynucleotide  (intracellular)
   Genes: CK3_13410 or CK3_13420 or CK3_28300

25. polyribonucleotide:phosphate cytidylyltransferase, EC 2.7.7.8
   CDP + A 3'-phosphopolynucleotide <-> A 3'-phosphopolynucleotide + phosphate  (intracellular)
   Genes: CK3_16960

26. Deoxycytidine triphosphate:DNA deoxynucleotidyltransferase (DNA-directed), EC 2.7.7.7
   diphosphate(3-) + DNA <-> dCTP(3-) + DNA  (intracellular)
   Genes: CK3_04480 or CK3_06490 or CK3_09500 or CK3_20510 or CK3_21760 or CK3_24620 or CK3_27990 or CK3_33940

27. dCTP:uridine 5'-phosphotransferase, EC 2.7.1.48
   2 H(+) + dCDP + UMP(2-) <-> uridine + dCTP(3-)  (intracellular)
   Genes: CK3_12300 or CK3_23280

28. 2'-Deoxyuridine 5'-triphosphate:oxydized-thioredoxin 2'-oxidoreductase, EC 1.17.4.2
   thioredoxin + CTP(3-) <-> thioredoxin disulfide + H2O + dCTP(3-)  (intracellular)
   Genes: CK3_21360 or CK3_22750

29. 2'-Deoxyuridine 5'-diphosphate:oxidized-thioredoxin 2'-oxidoreductase, EC 1.17.4.1
   thioredoxin + UDP <-> thioredoxin disulfide + H2O + dUDP  (intracellular)
   Genes: CK3_14560

30. dUTP:uridine 5'-phosphotransferase, EC 2.7.1.48
   2 H(+) + dUDP + UMP(2-) <-> uridine + dUTP(3-)  (intracellular)
   Genes: CK3_12300 or CK3_23280

31. 2'-Deoxyuridine 5'-triphosphate:oxydized-thioredoxin 2'-oxidoreductase, EC 1.17.4.2
   thioredoxin disulfide + H2O + dUTP(3-) <-> UTP (3-) + thioredoxin  (intracellular)
   Genes: CK3_21360 or CK3_22750

32. NADPH:oxidized-thioredoxin oxidoreductase, EC 1.6.4.5, 1.8.1.9
   H(+) + thioredoxin disulfide + NADPH <-> thioredoxin + NADP(+)  (intracellular)
   Genes: CK3_07190 or CK3_14590 or CK3_19180

33. 2'-Deoxycytidine diphosphate:oxidized-thioredoxin 2'-oxidoreductase, EC 1.17.4.1
   thioredoxin + CDP <-> thioredoxin disulfide + H2O + dCDP  (intracellular)
   Genes: CK3_14560

34. ATP:dCMP phosphotransferase, EC 2.7.4.14, 2.7.4.25, 2.7.4.-
   dCDP + ADP <-> dCMP(2-) + ATP  (intracellular)
   Genes: CK3_32160

35. dCDP nucleotidohydrolase, EC 3.6.1.12, 3.6.1.15, 3.6.1.19, 3.6.1.6, 3.6.1.9
   H2O + dCDP <-> H(+) + dCMP(2-) + phosphate  (intracellular)
   Genes: CK3_32160

36. UTP:L-glutamine amido-ligase (ADP-forming), EC 6.3.4.2
   2 H(+) + CTP(3-) + ADP + L-glutamate + phosphate <-> UTP (3-) + H2O + ATP + L-glutamine zwitterion  (intracellular)
   Genes: CK3_27420

37. hydrogen-carbonate:L-glutamine amido-ligase (ADP-forming, carbamate-phosphorylating), EC 6.3.5.5
   H2O + 2 ATP + L-glutamine zwitterion + bicarbonate <-> 2 H(+) + carbamoyl phosphate(2-) + 2 ADP + L-glutamate + phosphate  (intracellular)
   Genes: CK3_23150 or CK3_23160

38. carbamoyl-phosphate:L-aspartate carbamoyltransferase, EC 2.1.3.2
   H(+) + N-carbamoyl-L-aspartate(2-) + phosphate <-> carbamoyl phosphate(2-) + L-aspartate(1-)  (intracellular)
   Genes: CK3_23370 or CK3_23380

39. Uridine triphosphate pyrophosphohydrolase, EC 3.1.3.31, 3.1.4.1, 3.6.1.19, 3.6.1.23, 3.6.1.8, 3.6.1.9
   H(+) + diphosphate(3-) + UMP(2-) <-> UTP (3-) + H2O  (intracellular)
   Genes: CK3_09890

40. dATP:uridine 5'-phosphotransferase, EC 2.7.1.48
   H(+) + dADP + UMP(2-) <-> dATP + uridine  (intracellular)
   Genes: CK3_12300 or CK3_23280

41. dGTP:uridine 5'-phosphotransferase, EC 2.7.1.48
   2 H(+) + dGDP + UMP(2-) <-> uridine + dGTP(3-)  (intracellular)
   Genes: CK3_12300 or CK3_23280

42. dTTP:uridine 5'-phosphotransferase, EC 2.7.1.48
   2 H(+) + dTDP + UMP(2-) <-> uridine + dTTP(3-)  (intracellular)
   Genes: CK3_12300 or CK3_23280

43. deoxythymidine triphosphate:DNA deoxynucleotidyltransferase (DNA-directed), EC 2.7.7.7
   diphosphate(3-) + DNA <-> dTTP(3-) + DNA  (intracellular)
   Genes: CK3_04480 or CK3_06490 or CK3_09500 or CK3_20510 or CK3_21760 or CK3_24620 or CK3_27990 or CK3_33940

44. Uridine:phosphate alpha-D-ribosyltransferase, EC 2.4.2.2, 2.4.2.3
   uridine + phosphate <-> uracil + alpha-D-ribose 1-phosphate(2-)  (intracellular)
   Genes: CK3_00450 or CK3_23130

45. deoxyuridine:orthophosphate 2-deoxy-D-ribosyltransferase, EC 2.4.2.1, 2.4.2.2, 2.4.2.23, 2.4.2.4
   2'-deoxyuridine + phosphate <-> uracil + 2-deoxy-alpha-D-ribose 1-phosphate(2-)  (intracellular)
   Genes: CK3_28100

46. Deoxycytidine aminohydrolase, EC 3.5.4.14, 3.5.4.5
   H(+) + H2O + 2'-deoxycytidine <-> NH4(+) + 2'-deoxyuridine  (intracellular)
   Genes: CK3_29390

47. (S)-dihydroorotate:fumarate oxidoreductase, EC 1.3.98.1
   orotate + succinate(2-) <-> (S)-dihydroorotate + fumarate(2-)  (intracellular)
   Genes: CK3_16090

48. (S)-dihydroorotate amidohydrolase, EC 3.5.2.3
   H2O + (S)-dihydroorotate <-> H(+) + N-carbamoyl-L-aspartate(2-)  (intracellular)
   Genes: CK3_00270

49. (S)-dihydroorotate:quinone oxidoreductase, EC 1.3.5.2
   orotate + a quinol <-> a quinone + (S)-dihydroorotate  (intracellular)
   Genes: CK3_16090

50. (S)-dihydroorotate:NAD+ oxidoreductase, EC 1.3.1.14, 1.3.3.2, 1.3.99.11
   H(+) + NADH(2-) + orotate <-> (S)-dihydroorotate + NAD(+)  (intracellular)
   Genes: CK3_16090

51. ATP:CMP phosphotransferase, EC 2.7.4.14, 2.7.4.25, 2.7.4.3
   CDP + ADP <-> ATP + CMP  (intracellular)
   Genes: CK3_32160

52. ATP:pseudouridine 5'-phosphotransferase, EC 2.7.1.83
   H(+) + pseudouridine 5'-phosphate(2-) + ADP <-> ATP + pseudouridine  (intracellular)
   Genes: CK3_12290

Genes: CK3_14560, CK3_24540, CK3_32160, CK3_23150, CK3_23160, CK3_23370, CK3_23380, CK3_00270, CK3_16090, CK3_16080, CK3_34760, CK3_16960, CK3_13410, CK3_13420, CK3_28300, CK3_27420, CK3_28040, CK3_12300, CK3_23280, CK3_00450, CK3_23130, CK3_29390, CK3_07190, CK3_14590, CK3_19180, CK3_21360, CK3_22750, CK3_04480, CK3_06490, CK3_09500, CK3_20510, CK3_21760, CK3_24620, CK3_27990, CK3_33940, CK3_09480, CK3_16470, CK3_09890, CK3_28100, CK3_12290, CK3_16110